DTDP-L-rhamnose biosynthesis in Burkholderia ambifaria AMMD

Class: Carbohydrate biosynthesis. Proteins placed by automatic annotation (unreviewed entries).

Member: dTDP-4-dehydrorhamnose 3,5-epimerase (EC 5.1.3.13). Genes: Bamb_3385 (Q0BA84), Bamb_0753 (Q0BHR1)
  dTDP-4-dehydro-6-deoxy-alpha-D-glucose = dTDP-4-dehydro-beta-L-rhamnose [RHEA:16969]
Member: dTDP-4-dehydrorhamnose reductase (EC 1.1.1.133). Genes: Bamb_6087 (Q0B2J2), Bamb_3384 (Q0BA85), Bamb_0754 (Q0BHR0)
  dTDP-beta-L-rhamnose + NADP(+) = dTDP-4-dehydro-beta-L-rhamnose + NADPH + H(+) [RHEA:21796]
